Pathway: Chlorocyclohexane and chlorobenzene degradation - Corynebacterium yudongzhengii
KEGG pathway cyz00361
Organism: Corynebacterium yudongzhengii (Prokaryotes > Bacteria > Actinomycetota > Corynebacterium)
Projected from a reference pathway through KEGG orthologs, so not all of it need apply to this organism.
Only part of this genome's gene assignments is listed here.
Class: Metabolism > Xenobiotics biodegradation and metabolism

[Reactions]
* 4-Chlorocatechol => 3-Chloro-cis,cis-muconate. 4-Chlorocatechol + Oxygen <=> 3-Chloro-cis,cis-muconate (R04258, EC 1.13.11.1). Catalysed by catechol 1,2-dioxygenase: catA (C3B44_09165).
* Tetrachlorocatechol => Tetrachloro-cis,cis-muconate. Tetrachlorocatechol + Oxygen <=> Tetrachloro-cis,cis-muconate (R09134, EC 1.13.11.1). Catalysed by catechol 1,2-dioxygenase: catA.
